Heme A biosynthesis in Croceibacterium xixiisoli

Class: Porphyrin-containing compound metabolism. Proteins placed by automatic annotation (unreviewed entries).

Sub-pathway: heme A from heme O
Step 1 of 1: heme a synthase (EC 1.17.99.9). Genes: ctaA (GRI97_00500, A0A6I4TNQ2)
  Fe(II)-heme o + 2 A + H2O = Fe(II)-heme a + 2 AH2 [RHEA:63388]
